Organism: Lotus japonicus
Source: MapMan bin assignment (MapMan store resource 543)

Type-II (7):
lotjagi1g1v0119000, lotjagi3g1v0459400, lotjagi4g1v0048700, lotjagi4g1v0050800, lotjagi4g1v0412900, lotjagi6g1v0123200, lotjagi6g1v0339200

Oxidase (3):
lotjagi4g1v0035000, lotjagi4g1v0034900, lotjagi2g1v0344500

Mitochondrial uncoupling protein (3):
lotjagi3g1v0216500, lotjagi1g1v0572700, lotjagi6g1v0134500

MapMan bin: Cellular respiration > oxidative phosphorylation > alternative NAD(P)H dehydrogenase activities
Identifier: 2.4.2
Parent bin: Cellular respiration > oxidative phosphorylation
Child terms with annotated genes: Cellular respiration > oxidative phosphorylation > alternative NAD(P)H dehydrogenase activities > type-II NAD(P)H dehydrogenase activities (7); Cellular respiration > oxidative phosphorylation > alternative NAD(P)H dehydrogenase activities > alternative oxidase (AOx) (3); Cellular respiration > oxidative phosphorylation > alternative NAD(P)H dehydrogenase activities > mitochondrial uncoupling protein (PUMP) (3)
